Aeromonas_bestiarum_S24_bc24__testmultiplegenomes_RAST_fbamodel_SEED_model (TheMEMOLab/SalmonMicrobialGenomeAtlas_SMGA): Purine metabolism
Organism: Aeromonas bestiarum
80 reactions and 62 genes.
The model file names no subsystems; reactions are grouped by the subsystem or pathway that their identifiers have in BiGG, VMH, KEGG or MetaCyc, so a group may be only a fragment of its pathway.

- ATP + AMP + H+ ⇌ 2 ADP in the cytosol_0. ATP:AMP phosphotransferase (EC 2.7.4.3), encoded by Aeromonas_bestiarum_S24_bc24__testmultiplegenomes.RAST.CDS.3154.
- ATP + Sulfate ⇌ PPi + APS in the cytosol_0. ATP:sulfate adenylyltransferase (EC 2.7.7.4), encoded by Aeromonas_bestiarum_S24_bc24__testmultiplegenomes.RAST.CDS.1400 or Aeromonas_bestiarum_S24_bc24__testmultiplegenomes.RAST.CDS.1401.
- ATP + APS → ADP + 3-phosphoadenylylsulfate + H+ in the cytosol_0. ATP:adenylylsulfate 3'-phosphotransferase (EC 2.7.1.25), encoded by Aeromonas_bestiarum_S24_bc24__testmultiplegenomes.RAST.CDS.1402.
- H2O + XTP → PPi + 2 H+ + XMP in the cytosol_0. XTP pyrophosphohydrolase (EC 3.6.1.-, 3.6.1.19, 3.6.1.66), encoded by Aeromonas_bestiarum_S24_bc24__testmultiplegenomes.RAST.CDS.4341.
- H2O + ATP + L-Glutamine + XMP → PPi + AMP + L-Glutamate + 3 H+ + GMP in the cytosol_0. Xanthosine-5'-phosphate:L-glutamine amido-ligase (AMP-forming) (EC 6.3.5.2), encoded by Aeromonas_bestiarum_S24_bc24__testmultiplegenomes.RAST.CDS.3111 or Aeromonas_bestiarum_S24_bc24__testmultiplegenomes.RAST.CDS.3111.
- NADPH + 2 H+ + GMP → NADP + NH3 + IMP in the cytosol_0. inosine 5 phosphate NADP plus oxidoreductase aminating (EC 1.6.6.8, 1.7.1.7), encoded by Aeromonas_bestiarum_S24_bc24__testmultiplegenomes.RAST.CDS.1768.
- GTP + L-Aspartate + IMP → Phosphate + GDP + 2 H+ + Adenylosuccinate in the cytosol_0. IMP:L-aspartate ligase (GDP-forming) (EC 6.3.4.4), encoded by Aeromonas_bestiarum_S24_bc24__testmultiplegenomes.RAST.CDS.1879.
- Adenylosuccinate ⇌ AMP + Fumarate in the cytosol_0. N6 1 2 dicarboxyethylAMP AMP lyase fumarate forming (EC 4.3.2.2), encoded by Aeromonas_bestiarum_S24_bc24__testmultiplegenomes.RAST.CDS.3693 or Aeromonas_bestiarum_S24_bc24__testmultiplegenomes.RAST.CDS.3693.
- SAICAR ⇌ H+ + Fumarate + AICAR in the cytosol_0. 1 5 Phosphoribosyl 5 amino 4 N succinocarboxamide imidazole AMP lyase (EC 4.3.2.2), encoded by Aeromonas_bestiarum_S24_bc24__testmultiplegenomes.RAST.CDS.3693.
- PPi + H+ + AICAR ⇌ PRPP + 5-Amino-4-imidazolecarboxyamide in the cytosol_0. 1 5 Phosphoribosyl 5 amino 4 imidazolecarboxamide pyrophosphate phosphoribosyltransferase (EC 2.4.2.7), encoded by Aeromonas_bestiarum_S24_bc24__testmultiplegenomes.RAST.CDS.2924.
- PRPP + HYXN → PPi + H+ + IMP in the cytosol_0. IMP diphosphate phospho D ribosyltransferase (EC 2.4.2.8), encoded by Aeromonas_bestiarum_S24_bc24__testmultiplegenomes.RAST.CDS.1423.
- H2O + IMP → Phosphate + Inosine in the cytosol_0. Inosine 5'-monophosphate phosphohydrolase (EC 3.1.3.5, 3.1.3.99), encoded by Aeromonas_bestiarum_S24_bc24__testmultiplegenomes.RAST.CDS.4360 or (Aeromonas_bestiarum_S24_bc24__testmultiplegenomes.RAST.CDS.1835 or Aeromonas_bestiarum_S24_bc24__testmultiplegenomes.RAST.CDS.2616 or Aeromonas_bestiarum_S24_bc24__testmultiplegenomes.RAST.CDS.4173) or (Aeromonas_bestiarum_S24_bc24__testmultiplegenomes.RAST.CDS.2164 or Aeromonas_bestiarum_S24_bc24__testmultiplegenomes.RAST.CDS.4360 or Aeromonas_bestiarum_S24_bc24__testmultiplegenomes.RAST.CDS.681).
- Phosphate + Inosine ⇌ HYXN + Ribose 1-phosphate in the cytosol_0. inosine phosphate alpha D ribosyltransferase (EC 2.4.2.1, 2.4.2.15), encoded by Aeromonas_bestiarum_S24_bc24__testmultiplegenomes.RAST.CDS.1983 or Aeromonas_bestiarum_S24_bc24__testmultiplegenomes.RAST.CDS.1293.
- H2O + NAD + HYXN ⇌ NADH + H+ + XAN in the cytosol_0. hypoxanthine NAD plus oxidoreductase (EC 1.17.1.4), encoded by Aeromonas_bestiarum_S24_bc24__testmultiplegenomes.RAST.CDS.2958 or Aeromonas_bestiarum_S24_bc24__testmultiplegenomes.RAST.CDS.2956 or Aeromonas_bestiarum_S24_bc24__testmultiplegenomes.RAST.CDS.2957.
- H2O + NAD + XAN → NADH + H+ + Urate in the cytosol_0. xanthine:NAD+ oxidoreductase (EC 1.1.1.204, 1.17.1.4), encoded by Aeromonas_bestiarum_S24_bc24__testmultiplegenomes.RAST.CDS.2958 and Aeromonas_bestiarum_S24_bc24__testmultiplegenomes.RAST.CDS.2957 and Aeromonas_bestiarum_S24_bc24__testmultiplegenomes.RAST.CDS.2956.
- H2O + Xanthosine ⇌ D-Ribose + XAN in the cytosol_0. Xanthosine ribohydrolase (EC 3.2.2.1, 3.2.2.8), encoded by Aeromonas_bestiarum_S24_bc24__testmultiplegenomes.RAST.CDS.2049.
- H2O + Inosine ⇌ D-Ribose + HYXN in the cytosol_0. Inosine ribohydrolase (EC 3.2.2.1, 3.2.2.2, 3.2.2.8), encoded by Aeromonas_bestiarum_S24_bc24__testmultiplegenomes.RAST.CDS.2049.
- H2O + Guanosine ⇌ D-Ribose + Guanine in the cytosol_0. Guanosine ribohydrolase (EC 3.2.2.1, 3.2.2.8), encoded by Aeromonas_bestiarum_S24_bc24__testmultiplegenomes.RAST.CDS.2049.
- Phosphate + Guanosine ⇌ Guanine + Ribose 1-phosphate in the cytosol_0. guanosine phosphate alpha D ribosyltransferase (EC 2.4.2.1, 2.4.2.15), encoded by Aeromonas_bestiarum_S24_bc24__testmultiplegenomes.RAST.CDS.1293 or Aeromonas_bestiarum_S24_bc24__testmultiplegenomes.RAST.CDS.1983.
- PRPP + Guanine → PPi + H+ + GMP in the cytosol_0. GMP diphosphate 5 phospho alpha D ribosyltransferase (EC 2.4.2.22, 2.4.2.7, 2.4.2.8), encoded by Aeromonas_bestiarum_S24_bc24__testmultiplegenomes.RAST.CDS.1423 or Aeromonas_bestiarum_S24_bc24__testmultiplegenomes.RAST.CDS.1570.
- H2O + GMP → Phosphate + Guanosine in the cytosol_0. Guanosine 5'-monophosphate phosphohydrolase (EC 3.1.3.5), encoded by Aeromonas_bestiarum_S24_bc24__testmultiplegenomes.RAST.CDS.4360 or (Aeromonas_bestiarum_S24_bc24__testmultiplegenomes.RAST.CDS.1835 or Aeromonas_bestiarum_S24_bc24__testmultiplegenomes.RAST.CDS.2616 or Aeromonas_bestiarum_S24_bc24__testmultiplegenomes.RAST.CDS.4173) or (Aeromonas_bestiarum_S24_bc24__testmultiplegenomes.RAST.CDS.2164 or Aeromonas_bestiarum_S24_bc24__testmultiplegenomes.RAST.CDS.4360 or Aeromonas_bestiarum_S24_bc24__testmultiplegenomes.RAST.CDS.681).
- ATP + Guanosine → ADP + H+ + GMP in the cytosol_0. ATP guanosine 5 phosphotransferase (EC 2.7.1.73), encoded by Aeromonas_bestiarum_S24_bc24__testmultiplegenomes.RAST.CDS.3151.
- ATP + H+ + GMP ⇌ ADP + GDP in the cytosol_0. ATP GMP phosphotransferase (EC 2.7.4.8), encoded by Aeromonas_bestiarum_S24_bc24__testmultiplegenomes.RAST.CDS.582.
- Phosphate + Deoxyguanosine ⇌ Guanine + deoxyribose-1-phosphate in the cytosol_0. Deoxyguanosine:orthophosphate ribosyltransferase (EC 2.4.2.1, 2.4.2.4), encoded by Aeromonas_bestiarum_S24_bc24__testmultiplegenomes.RAST.CDS.1293 or Aeromonas_bestiarum_S24_bc24__testmultiplegenomes.RAST.CDS.1983.
- H2O + H+ + Guanine → NH3 + XAN in the cytosol_0. Guanine aminohydrolase (EC 3.5.4.3), encoded by Aeromonas_bestiarum_S24_bc24__testmultiplegenomes.RAST.CDS.3432 or Aeromonas_bestiarum_S24_bc24__testmultiplegenomes.RAST.CDS.2961.
- PRPP + XAN → PPi + H+ + XMP in the cytosol_0. XMP:pyrophosphate phosphoribosyltransferase (EC 2.4.2.22, 2.4.2.8), encoded by Aeromonas_bestiarum_S24_bc24__testmultiplegenomes.RAST.CDS.1570.
- H2O + XMP → Phosphate + Xanthosine in the cytosol_0. Xanthosine 5'-phosphate phosphohydrolase (EC 3.1.3.5), encoded by Aeromonas_bestiarum_S24_bc24__testmultiplegenomes.RAST.CDS.4360 or (Aeromonas_bestiarum_S24_bc24__testmultiplegenomes.RAST.CDS.4173 or Aeromonas_bestiarum_S24_bc24__testmultiplegenomes.RAST.CDS.2616 or Aeromonas_bestiarum_S24_bc24__testmultiplegenomes.RAST.CDS.1835) or (Aeromonas_bestiarum_S24_bc24__testmultiplegenomes.RAST.CDS.681 or Aeromonas_bestiarum_S24_bc24__testmultiplegenomes.RAST.CDS.4360 or Aeromonas_bestiarum_S24_bc24__testmultiplegenomes.RAST.CDS.2164).
- Phosphate + Xanthosine ⇌ XAN + Ribose 1-phosphate in the cytosol_0. Xanthosine:orthophosphate ribosyltransferase (EC 2.4.2.-, 2.4.2.1), encoded by Aeromonas_bestiarum_S24_bc24__testmultiplegenomes.RAST.CDS.1983 or Aeromonas_bestiarum_S24_bc24__testmultiplegenomes.RAST.CDS.1293.
- Phosphate + Adenosine ⇌ Adenine + Ribose 1-phosphate in the cytosol_0. Adenosine phosphate alpha D ribosyltransferase (EC 2.4.2.1), encoded by Aeromonas_bestiarum_S24_bc24__testmultiplegenomes.RAST.CDS.1293 or Aeromonas_bestiarum_S24_bc24__testmultiplegenomes.RAST.CDS.1983.
- PRPP + Adenine → PPi + AMP + H+ in the cytosol_0. AMP diphosphate phospho D ribosyltransferase (EC 2.4.2.7, 2.4.2.8), encoded by Aeromonas_bestiarum_S24_bc24__testmultiplegenomes.RAST.CDS.2924.
- Phosphate + Deoxyadenosine ⇌ Adenine + deoxyribose-1-phosphate in the cytosol_0. Deoxyadenosine:orthophosphate ribosyltransferase (EC 2.4.2.1), encoded by Aeromonas_bestiarum_S24_bc24__testmultiplegenomes.RAST.CDS.1293 or Aeromonas_bestiarum_S24_bc24__testmultiplegenomes.RAST.CDS.1983.
- Phosphate + Deoxyinosine ⇌ HYXN + deoxyribose-1-phosphate in the cytosol_0. Deoxyinosine:orthophosphate ribosyltransferase (EC 2.4.2.1, 2.4.2.4), encoded by Aeromonas_bestiarum_S24_bc24__testmultiplegenomes.RAST.CDS.1293 or Aeromonas_bestiarum_S24_bc24__testmultiplegenomes.RAST.CDS.1983.
- H2O + NAD + IMP ⇌ NADH + H+ + XMP in the cytosol_0. IMP:NAD+ oxidoreductase (EC 1.1.1.205), encoded by Aeromonas_bestiarum_S24_bc24__testmultiplegenomes.RAST.CDS.3112.
- ATP + Inosine → ADP + H+ + IMP in the cytosol_0. ATP:inosine 5'-phosphotransferase (EC 2.7.1.73), encoded by Aeromonas_bestiarum_S24_bc24__testmultiplegenomes.RAST.CDS.3151.
- H2O + IMP ⇌ FAICAR in the cytosol_0. IMP 1,2-hydrolase (decyclizing) (EC 2.1.2.3, 3.5.4.10), encoded by Aeromonas_bestiarum_S24_bc24__testmultiplegenomes.RAST.CDS.4346.
- 10-Formyltetrahydrofolate + AICAR ⇌ Tetrahydrofolate + FAICAR in the cytosol_0. 10 Formyltetrahydrofolate 5 phosphoribosyl 5 amino 4 imidazolecarboxamide formyltransferase (EC 2.1.2.3), encoded by Aeromonas_bestiarum_S24_bc24__testmultiplegenomes.RAST.CDS.4346.
- 10-Formyltetrahydrofolate + GAR ⇌ H+ + Tetrahydrofolate + N-Formyl-GAR in the cytosol_0. 10 Formyltetrahydrofolate 5 phosphoribosylglycinamide formyltransferase (EC 2.1.2.2), encoded by Aeromonas_bestiarum_S24_bc24__testmultiplegenomes.RAST.CDS.2172.
- H2O + ATP + L-Glutamine + N-Formyl-GAR → ADP + Phosphate + L-Glutamate + H+ + 5'-Phosphoribosylformylglycinamidine in the cytosol_0. 5 Phosphoribosylformylglycinamide L glutamine amido ligase ADP forming (EC 6.3.5.3), encoded by Aeromonas_bestiarum_S24_bc24__testmultiplegenomes.RAST.CDS.3272 and Aeromonas_bestiarum_S24_bc24__testmultiplegenomes.RAST.CDS.3272.
- ATP + 5'-Phosphoribosylformylglycinamidine → ADP + Phosphate + H+ + AIR in the cytosol_0. 2 Formamido N1 5 phosphoribosylacetamidine cyclo ligase ADP forming (EC 6.3.3.1), encoded by Aeromonas_bestiarum_S24_bc24__testmultiplegenomes.RAST.CDS.2173.
- H2O + L-Glutamine + PRPP → PPi + L-Glutamate + H+ + 5-Phosphoribosylamine in the cytosol_0. 5 phosphoribosylamine diphosphate phospho alpha D ribosyltransferase glutamate amidating (EC 2.4.2.14), encoded by Aeromonas_bestiarum_S24_bc24__testmultiplegenomes.RAST.CDS.2566.
- ATP + Glycine + 5-Phosphoribosylamine → ADP + Phosphate + H+ + GAR in the cytosol_0. 5-Phospho-D-ribosylamine:glycine ligase (ADP-forming) (EC 6.3.4.13), encoded by Aeromonas_bestiarum_S24_bc24__testmultiplegenomes.RAST.CDS.4347.
- GTP + trdrd → H2O + dGTP + trdox in the cytosol_0. 2 Deoxyguanosine 5 triphosphate oxydized thioredoxin 2 oxidoreductase (EC 1.17.4.2), encoded by Aeromonas_bestiarum_S24_bc24__testmultiplegenomes.RAST.CDS.3911.
- Pyruvate + dGTP ⇌ Phosphoenolpyruvate + H+ + dGDP in the cytosol_0. dGTP pyruvate 2 O phosphotransferase (EC 2.7.1.40), encoded by Aeromonas_bestiarum_S24_bc24__testmultiplegenomes.RAST.CDS.3761 or Aeromonas_bestiarum_S24_bc24__testmultiplegenomes.RAST.CDS.1940.
- Pyruvate + dATP ⇌ Phosphoenolpyruvate + H+ + dADP in the cytosol_0. dATP pyruvate 2 O phosphotransferase (EC 2.7.1.40), encoded by Aeromonas_bestiarum_S24_bc24__testmultiplegenomes.RAST.CDS.1940 or Aeromonas_bestiarum_S24_bc24__testmultiplegenomes.RAST.CDS.3761.
- ATP + H+ + dAMP ⇌ ADP + dADP in the cytosol_0. ATP dAMP phosphotransferase (EC 2.7.4.11, 2.7.4.3), encoded by Aeromonas_bestiarum_S24_bc24__testmultiplegenomes.RAST.CDS.3154.
- ATP + dADP ⇌ ADP + dATP in the cytosol_0. ATP dADP phosphotransferase (EC 2.7.4.6), encoded by Aeromonas_bestiarum_S24_bc24__testmultiplegenomes.RAST.CDS.3284.
- ATP + H+ + dGMP ⇌ ADP + dGDP in the cytosol_0. ATP:(d)GMP phosphotransferase (EC 2.7.4.12, 2.7.4.8), encoded by Aeromonas_bestiarum_S24_bc24__testmultiplegenomes.RAST.CDS.582.
- ATP + dGDP ⇌ ADP + dGTP in the cytosol_0. ATP dGDP phosphotransferase (EC 2.7.4.6), encoded by Aeromonas_bestiarum_S24_bc24__testmultiplegenomes.RAST.CDS.3284.
- H2O + dGTP ⇌ Deoxyguanosine + Triphosphate in the cytosol_0. dGTP triphosphohydrolase (EC 3.1.5.1), encoded by Aeromonas_bestiarum_S24_bc24__testmultiplegenomes.RAST.CDS.4280.
- H2O + dGTP → PPi + 2 H+ + dGMP in the cytosol_0. 2 Deoxyguanosine 5 triphosphate diphosphohydrolase (EC 3.6.1.-, 3.6.1.19), encoded by Aeromonas_bestiarum_S24_bc24__testmultiplegenomes.RAST.CDS.4367.
- H2O + dGMP → Phosphate + Deoxyguanosine in the cytosol_0. 2'-Deoxyguanosine 5'-monophosphate phosphohydrolase (EC 3.1.3.5), encoded by (Aeromonas_bestiarum_S24_bc24__testmultiplegenomes.RAST.CDS.4360 or Aeromonas_bestiarum_S24_bc24__testmultiplegenomes.RAST.CDS.2164 or Aeromonas_bestiarum_S24_bc24__testmultiplegenomes.RAST.CDS.681) or Aeromonas_bestiarum_S24_bc24__testmultiplegenomes.RAST.CDS.4360 or (Aeromonas_bestiarum_S24_bc24__testmultiplegenomes.RAST.CDS.1835 or Aeromonas_bestiarum_S24_bc24__testmultiplegenomes.RAST.CDS.2616 or Aeromonas_bestiarum_S24_bc24__testmultiplegenomes.RAST.CDS.4173).
- 5-Hydroxy-2-oxo-4-ureido-2,5-dihydro-1H-imidazole-5-carboxylate → CO2 + (R)-Allantoin in the cytosol_0. rxn04457, encoded by unknown gene.
- ATP + GDP ⇌ ADP + GTP in the cytosol_0. ATP GDP phosphotransferase (EC 2.7.4.6), encoded by Aeromonas_bestiarum_S24_bc24__testmultiplegenomes.RAST.CDS.3284.
- H2O + AMP → Phosphate + Adenosine in the cytosol_0. Adenosine 5'-monophosphate phosphohydrolase (EC 3.1.3.5), encoded by Aeromonas_bestiarum_S24_bc24__testmultiplegenomes.RAST.CDS.2413 or Aeromonas_bestiarum_S24_bc24__testmultiplegenomes.RAST.CDS.106 or Aeromonas_bestiarum_S24_bc24__testmultiplegenomes.RAST.CDS.4360 or (Aeromonas_bestiarum_S24_bc24__testmultiplegenomes.RAST.CDS.2616 or Aeromonas_bestiarum_S24_bc24__testmultiplegenomes.RAST.CDS.4173 or Aeromonas_bestiarum_S24_bc24__testmultiplegenomes.RAST.CDS.1835).
- H2O + H+ + Adenosine → NH3 + Inosine in the cytosol_0. Adenosine aminohydrolase (EC 3.5.4.4), encoded by Aeromonas_bestiarum_S24_bc24__testmultiplegenomes.RAST.CDS.2414 or Aeromonas_bestiarum_S24_bc24__testmultiplegenomes.RAST.CDS.430.
- H2O + AppppA → 2 ADP in the cytosol_0. P1 P4 bis5 adenosyl tetraphosphate nucleotidebisphosphohydrolase (EC 3.6.1.41), encoded by Aeromonas_bestiarum_S24_bc24__testmultiplegenomes.RAST.CDS.4244.
- 5-phosphoribosyl-5-carboxyaminoimidazole ⇌ 5'-Phosphoribosyl-4-carboxy-5-aminoimidazole in the cytosol_0. 5-carboxyamino-1-(5-phospho-D-ribosyl)imidazole carboxymutase (EC 5.4.99.18), encoded by Aeromonas_bestiarum_S24_bc24__testmultiplegenomes.RAST.CDS.441.
- ATP + L-Aspartate + 5'-Phosphoribosyl-4-carboxy-5-aminoimidazole → ADP + Phosphate + H+ + SAICAR in the cytosol_0. 1 5 Phosphoribosyl 5 amino 4 carboxyimidazole L aspartate ligase ADP forming (EC 6.3.2.6), encoded by Aeromonas_bestiarum_S24_bc24__testmultiplegenomes.RAST.CDS.4288.
- ATP + IDP ⇌ ADP + ITP in the cytosol_0. ATP IDP phosphotransferase (EC 2.7.4.6), encoded by Aeromonas_bestiarum_S24_bc24__testmultiplegenomes.RAST.CDS.3284.
- H2O + ITP → PPi + 2 H+ + IMP in the cytosol_0. Inosine 5'-triphosphate pyrophosphohydrolase (EC 3.6.1.-, 3.6.1.19, 3.6.1.8), encoded by Aeromonas_bestiarum_S24_bc24__testmultiplegenomes.RAST.CDS.4341.
- H2O + ADPribose → AMP + 2 H+ + ribose-5-phosphate in the cytosol_0. ADPribose ribophosphohydrolase (EC 3.6.1.-, 3.6.1.13, 3.6.1.21), encoded by Aeromonas_bestiarum_S24_bc24__testmultiplegenomes.RAST.CDS.1215.
- ADP + trdrd → H2O + dADP + trdox in the cytosol_0. 2 Deoxyadenosine 5 diphosphate oxidized thioredoxin 2 oxidoreductase (EC 1.17.4.1), encoded by Aeromonas_bestiarum_S24_bc24__testmultiplegenomes.RAST.CDS.2793 or Aeromonas_bestiarum_S24_bc24__testmultiplegenomes.RAST.CDS.2794.
- Pyruvate + GTP → GDP + Phosphoenolpyruvate + H+ in the cytosol_0. GTP pyruvate 2 O phosphotransferase (EC 2.7.1.40), encoded by Aeromonas_bestiarum_S24_bc24__testmultiplegenomes.RAST.CDS.1940 or Aeromonas_bestiarum_S24_bc24__testmultiplegenomes.RAST.CDS.3761.
- ATP + GTP → AMP + 2 H+ + Guanosine 5'-triphosphate,3'-diphosphate in the cytosol_0. ATP GTP 3 diphosphotransferase (EC 2.7.6.5), encoded by Aeromonas_bestiarum_S24_bc24__testmultiplegenomes.RAST.CDS.4368 or Aeromonas_bestiarum_S24_bc24__testmultiplegenomes.RAST.CDS.584.
- H2O + Guanosine 5'-triphosphate,3'-diphosphate → Phosphate + H+ + Guanosine 3',5'-bis(diphosphate) in the cytosol_0. Guanosine 3'-diphosphate 5'-triphosphate 5'-phosphohydrolase (EC 3.6.1.11, 3.6.1.40), encoded by Aeromonas_bestiarum_S24_bc24__testmultiplegenomes.RAST.CDS.681.
- H2O + Guanosine 3',5'-bis(diphosphate) → PPi + GDP in the cytosol_0. guanosine 3 5 bisdiphosphate 3 diphosphohydrolase (EC 3.1.7.2), encoded by Aeromonas_bestiarum_S24_bc24__testmultiplegenomes.RAST.CDS.584.
- ATP → PPi + H+ + cAMP in the cytosol_0. ATP diphosphate lyase cyclizing 3 5 cyclic AMP forming (EC 4.6.1.1), encoded by Aeromonas_bestiarum_S24_bc24__testmultiplegenomes.RAST.CDS.2723 or Aeromonas_bestiarum_S24_bc24__testmultiplegenomes.RAST.CDS.227.
- H2O + cAMP ⇌ AMP + H+ in the cytosol_0. Adenosine 3',5'-phosphate 5'-nucleotidohydrolase (EC 3.1.4.17, 3.1.4.53), encoded by Aeromonas_bestiarum_S24_bc24__testmultiplegenomes.RAST.CDS.1217.
- H2O + 2',3'-Cyclic AMP → H+ + 3'-AMP in the cytosol_0. 2',3'-Cyclic AMP 3'-nucleotidohydrolase (EC 3.1.4.16), encoded by Aeromonas_bestiarum_S24_bc24__testmultiplegenomes.RAST.CDS.130.
- H2O + 2',3'-Cyclic GMP → H+ + Gp in the cytosol_0. 2',3'-Cyclic GMP 3'-nucleotidohydrolase (EC 3.1.4.16), encoded by Aeromonas_bestiarum_S24_bc24__testmultiplegenomes.RAST.CDS.130.
- H2O + GTP → Phosphate + GDP + H+ in the cytosol_0. GTP phosphohydrolase (vesicle-releasing) (EC 3.6.1.15, 3.6.1.5, 3.6.5.1), encoded by Aeromonas_bestiarum_S24_bc24__testmultiplegenomes.RAST.CDS.1544.
- H2O + dAMP → Phosphate + Deoxyadenosine in the cytosol_0. 2'-Deoxyadenosine 5'-monophosphate phosphohydrolase (EC 3.1.3.5), encoded by (Aeromonas_bestiarum_S24_bc24__testmultiplegenomes.RAST.CDS.1835 or Aeromonas_bestiarum_S24_bc24__testmultiplegenomes.RAST.CDS.2616 or Aeromonas_bestiarum_S24_bc24__testmultiplegenomes.RAST.CDS.4173) or Aeromonas_bestiarum_S24_bc24__testmultiplegenomes.RAST.CDS.4360 or (Aeromonas_bestiarum_S24_bc24__testmultiplegenomes.RAST.CDS.681 or Aeromonas_bestiarum_S24_bc24__testmultiplegenomes.RAST.CDS.4360 or Aeromonas_bestiarum_S24_bc24__testmultiplegenomes.RAST.CDS.2164).
- H2O + H+ + Deoxyadenosine → NH3 + Deoxyinosine in the cytosol_0. Deoxyadenosine aminohydrolase (EC 3.5.4.4), encoded by Aeromonas_bestiarum_S24_bc24__testmultiplegenomes.RAST.CDS.430 or Aeromonas_bestiarum_S24_bc24__testmultiplegenomes.RAST.CDS.2414.
- H2O + GTP → PPi + 2 H+ + GMP in the cytosol_0. GTP diphosphohydrolase diphosphate forming (EC 3.6.1.19, 3.6.1.8), encoded by Aeromonas_bestiarum_S24_bc24__testmultiplegenomes.RAST.CDS.4367.
- GDP + trdrd → H2O + dGDP + trdox in the cytosol_0. 2 Deoxyguanosine 5 diphosphate oxidized thioredoxin 2 oxidoreductase (EC 1.17.4.1), encoded by (Aeromonas_bestiarum_S24_bc24__testmultiplegenomes.RAST.CDS.683 or Aeromonas_bestiarum_S24_bc24__testmultiplegenomes.RAST.CDS.3377) or Aeromonas_bestiarum_S24_bc24__testmultiplegenomes.RAST.CDS.2793 or Aeromonas_bestiarum_S24_bc24__testmultiplegenomes.RAST.CDS.2794.
- ATP + CO2 + NH3 ⇌ ADP + 2 H+ + Carbamoylphosphate in the cytosol_0. ATP:carbamate phosphotransferase (EC 2.7.2.2), encoded by Aeromonas_bestiarum_S24_bc24__testmultiplegenomes.RAST.CDS.856.
- H2O + ATP → PPi + AMP + 2 H+ in the cytosol_0. ATP diphosphohydrolase diphosphate forming (EC 3.6.1.8), encoded by Aeromonas_bestiarum_S24_bc24__testmultiplegenomes.RAST.CDS.4367 or Aeromonas_bestiarum_S24_bc24__testmultiplegenomes.RAST.CDS.2638.
- ATP + dIDP ⇌ ADP + dITP in the cytosol_0. ATP dIDP phosphotransferase (EC 2.7.4.6), encoded by Aeromonas_bestiarum_S24_bc24__testmultiplegenomes.RAST.CDS.3284.
- H2O + dITP → PPi + 2 H+ + dIMP in the cytosol_0. 2'-Deoxyinosine-5'-triphosphate pyrophosphohydrolase (EC 3.6.1.-, 3.6.1.19), encoded by Aeromonas_bestiarum_S24_bc24__testmultiplegenomes.RAST.CDS.4341.
- ATP + trdrd → H2O + dATP + trdox in the cytosol_0. 2 Deoxyadenosine 5 triphosphate oxydized thioredoxin 2 oxidoreductase (EC 1.17.4.2), encoded by Aeromonas_bestiarum_S24_bc24__testmultiplegenomes.RAST.CDS.3911.